Alanine and aspartate metabolism in Helicobacter canadensis MIT 98 5491
Subsystem of AGORA2 Helicobacter canadensis MIT 98 5491, a genome-scale metabolic model of Helicobacter canadensis MIT 98 5491, version 2.01. It holds 8 reactions and 14 genes.
Reactions are grouped by the subsystem they have in other AGORA2 strains.

- L-alanine <=> D-alanine in the cytoplasm. Alanine Racemase (EC 5.1.1.1), encoded by 537970.9.1526.peg.
- 2 D-alanine + ATP => ADP + D-Alanyl-D-alanine + H+ + phosphate in the cytoplasm. D-alanine--D-alanine ligase (EC 6.3.2.4), encoded by 537970.15.peg.1525.
- N(omega)-(L-Arginino)succinate <=> L-arginine + Fumarate in the cytoplasm. Argininosuccinate Lyase (EC 4.3.2.1), encoded by 537970.9.1262_26.peg or 537970.9.1516_25.peg.
- L-aspartate + ATP + L-citrulline => AMP + N(omega)-(L-Arginino)succinate + H+ + Diphosphate in the cytoplasm. Argininosuccinate Synthase (EC 6.3.4.5), encoded by 537970.9.1618_23.peg.
- L-aspartate + ATP + L-glutamine + H2O => AMP + L-asparagine + L-glutamate + H+ + Diphosphate in the cytoplasm. Asparagine Synthase (Glutamine-Hydrolysing) (EC 6.3.5.4), encoded by 537970.9.681_11.peg or 537970.9.684_11.peg or 537970.9.689_11.peg or 537970.9.761_11.peg.
- L-asparagine + H2O => L-aspartate + Ammonium in the cytoplasm. L-Asparagine Amidohydrolase / Cyanoamino Acid Metabolism / Nitrogen Metabolism Ec:3.5.1.1 Ec:3.5.1.38, encoded by 537970.9.1456_15.peg.
- L-aspartate => Fumarate + Ammonium in the cytoplasm. L-aspartase (EC 4.3.1.1), encoded by 537970.15.peg.1051 or 537970.15.peg.871.
- 2-Oxoglutarate + L-aspartate <=> L-glutamate + Oxaloacetate in the cytoplasm. Aspartate Transaminase (EC 2.6.1.1), encoded by 537970.9.797.peg or 537970.9.853.peg.

Genes: 537970.15.peg.1525, 537970.9.1526.peg, 537970.9.1262_26.peg, 537970.9.1516_25.peg, 537970.9.1618_23.peg, 537970.9.681_11.peg, 537970.9.684_11.peg, 537970.9.689_11.peg, 537970.9.761_11.peg, 537970.15.peg.1051, 537970.15.peg.871, 537970.9.797.peg, 537970.9.853.peg, 537970.9.1456_15.peg